One subsystem of EMBL GEMs Mycobacterium parascrofulaceum ATCC BAA 614, a genome-scale metabolic model of Mycobacterium parascrofulaceum ATCC BAA 614: 119 reactions and 106 genes.
The model file names no subsystems; reactions are grouped by the subsystem or pathway that their identifiers have in BiGG, VMH, KEGG or MetaCyc, so a group may be only a fragment of its pathway.

1. 4-amino-4-deoxychorismate synthase, EC 2.6.1.85
   Chorismate + L-Glutamine => 4-amino-4-deoxychorismate + L-Glutamate  (cytosol)
   Genes: WP_007167000.1 and WP_007168889.1

2. 4-aminobenzoate synthase, EC 4.1.3.38
   4-amino-4-deoxychorismate => 4-Aminobenzoate + H+ + Pyruvate  (cytosol)
   Genes: WP_007171962.1 or WP_085981502.1

3. Dihydropteroate synthase, EC 2.5.1.15
   4-Aminobenzoate + 6-hydroxymethyl-dihydropterin pyrophosphate => Dihydropteroate + Diphosphate  (cytosol)
   Genes: WP_007166572.1 or WP_007169141.1

4. Dihydrofolate synthase, EC 6.3.2.17
   ATP + Dihydropteroate + L-Glutamate => ADP + 7,8-Dihydrofolate + H+ + Phosphate  (cytosol)
   Genes: WP_007169502.1

5. Dihydrofolate reductase, EC 1.5.1.3
   7,8-Dihydrofolate + H+ + NADPH <=> NADP+ + 5,6,7,8-Tetrahydrofolate  (cytosol)
   Genes: WP_007171522.1

6. 1-deoxy-D-xylulose 5-phosphate synthase, EC 2.2.1.7
   Glyceraldehyde 3-phosphate + H+ + Pyruvate => CO2 + 1-deoxy-D-xylulose 5-phosphate  (cytosol)
   Genes: WP_007171609.1

7. 1-deoxy-D-xylulose reductoisomerase, EC 1.1.1.267
   1-deoxy-D-xylulose 5-phosphate + H+ + NADPH => 2-C-methyl-D-erythritol 4-phosphate + NADP+  (cytosol)
   Genes: WP_040623859.1

8. 2-C-methyl-D-erythritol 4-phosphate cytidylyltransferase, EC 2.7.7.60
   2-C-methyl-D-erythritol 4-phosphate + CTP + H+ => 4-(cytidine 5'-diphospho)-2-C-methyl-D-erythritol + Diphosphate  (cytosol)
   Genes: WP_007166538.1

9. 4-(cytidine 5'-diphospho)-2-C-methyl-D-erythritol kinase, EC 2.7.1.148
   4-(cytidine 5'-diphospho)-2-C-methyl-D-erythritol + ATP => 2-phospho-4-(cytidine 5'-diphospho)-2-C-methyl-D-erythritol + ADP + H+  (cytosol)
   Genes: WP_085981627.1

10. 2-C-methyl-D-erythritol 2,4-cyclodiphosphate synthase, EC 4.6.1.12
   2-phospho-4-(cytidine 5'-diphospho)-2-C-methyl-D-erythritol => 2-C-methyl-D-erythritol 2,4-cyclodiphosphate + CMP  (cytosol)
   Genes: WP_007166537.1

11. 2C-methyl-D-erythritol 2,4 cyclodiphosphate dehydratase
   2-C-methyl-D-erythritol 2,4-cyclodiphosphate + NADH => 1-hydroxy-2-methyl-2-(E)-butenyl 4-diphosphate + H2O + NAD+  (cytosol)
   Genes: WP_007167491.1 or WP_007171429.1

12. 1-hydroxy-2-methyl-2-(E)-butenyl 4-diphosphate reductase (dmpp), EC 1.17.1.2
   H+ + 1-hydroxy-2-methyl-2-(E)-butenyl 4-diphosphate + NADH => Dimethylallyl diphosphate + H2O + NAD+  (cytosol)
   Genes: WP_007169013.1 or WP_007169711.1

13. Dimethylallyltranstransferase, EC 2.5.1.1
   Dimethylallyl diphosphate + Isopentenyl diphosphate => Geranyl diphosphate + Diphosphate  (cytosol)
   Genes: WP_007170795.1 or WP_007171279.1

14. Geranyltranstransferase, EC 2.5.1.10
   Geranyl diphosphate + Isopentenyl diphosphate => Farnesyl diphosphate + Diphosphate  (cytosol)
   Genes: WP_007168992.1 or WP_007170795.1

15. Octaprenyl pyrophosphate synthase, EC 2.5.1.90
   Farnesyl diphosphate + 5 Isopentenyl diphosphate => All-trans-Octaprenyl diphosphate + 5 Diphosphate  (cytosol)
   Genes: WP_040621307.1

16. 1,4-dihydroxy-2-naphthoate octaprenyltransferase
   1,4-Dihydroxy-2-naphthoate + All-trans-Octaprenyl diphosphate => 2-Demethylmenaquinone 8 + CO2 + H+ + Diphosphate  (cytosol)
   Genes: WP_040621969.1

17. S-adenosylmethione:2-demethylmenaquinone methyltransferase
   2-Demethylmenaquinone 8 + S-Adenosyl-L-methionine => S-Adenosyl-L-homocysteine + H+ + Menaquinone 8  (cytosol)
   Genes: WP_007166870.1 or WP_007172516.1

18. Isopentenyl-diphosphate D-isomerase, EC 5.3.3.2
   Isopentenyl diphosphate <=> Dimethylallyl diphosphate  (cytosol)
   Genes: WP_040623818.1

19. 1-hydroxy-2-methyl-2-(E)-butenyl 4-diphosphate reductase (ipdp), EC 1.17.1.2
   H+ + 1-hydroxy-2-methyl-2-(E)-butenyl 4-diphosphate + NADH => H2O + Isopentenyl diphosphate + NAD+  (cytosol)
   Genes: WP_007169013.1 or WP_007169711.1

20. Pyridoxine 5'-phosphate synthase
   1-deoxy-D-xylulose 5-phosphate + NAD+ + O-Phospho-4-hydroxy-L-threonine => CO2 + H+ + 2 H2O + NADH + Pyridoxine 5'-phosphate + Phosphate  (cytosol)

21. Pyridoxine 5'-phosphate oxidase, EC 1.4.3.5
   O2 + Pyridoxine 5'-phosphate => Hydrogen peroxide + Pyridoxal 5'-phosphate  (cytosol)
   Genes: WP_040622068.1 or WP_085981620.1

22. D-alanine transaminase
   D-Alanine + Pyridoxal 5'-phosphate => Pyridoxamine 5'-phosphate + Pyruvate  (cytosol)

23. Hypothetical enyme, EC 3.1.3.74
   H2O + Pyridoxamine 5'-phosphate => Phosphate + Pyridoxamine  (cytosol)

24. Pyridoxamine 5'-phosphate oxidase, EC 1.4.3.5
   H2O + O2 + Pyridoxamine 5'-phosphate => Hydrogen peroxide + Ammonium + Pyridoxal 5'-phosphate  (cytosol)
   Genes: WP_040622068.1 or WP_085981620.1

25. Pyridoxal 5-phosphate phosphatase, EC 3.1.3.74
   H2O + Pyridoxal 5'-phosphate => Phosphate + Pyridoxal  (cytosol)
   Genes: WP_007166834.1

26. Pyridoxal kinase, EC 2.7.1.35
   ATP + Pyridoxal => ADP + H+ + Pyridoxal 5'-phosphate  (cytosol)

27. Pyridoxine 5-phosphate phosphatase, EC 3.1.3.74
   H2O + Pyridoxine 5'-phosphate => Phosphate + Pyridoxine  (cytosol)
   Genes: WP_007166834.1

28. Thiazole phosphate synthesis
   ATP + L-Cysteine + 1-deoxy-D-xylulose 5-phosphate + L-Tyrosine => 4-Methyl-5-(2-phosphoethyl)-thiazole + L-Alanine + AMP + CO2 + H+ + H2O + Diphosphate + 4-Hydroxy-benzyl alcohol  (cytosol)
   Genes: WP_007167529.1 or WP_007167531.1

29. Thiamine-phosphate diphosphorylase, EC 2.5.1.3
   2-Methyl-4-amino-5-hydroxymethylpyrimidine diphosphate + 4-Methyl-5-(2-phosphoethyl)-thiazole + H+ => Diphosphate + Thiamin monophosphate  (cytosol)
   Genes: WP_007167528.1

30. Thiamine-phosphate kinase, EC 2.7.4.16
   ATP + Thiamin monophosphate => ADP + Thiamine diphosphate  (cytosol)
   Genes: WP_007171334.1

31. 2-oxoglutarate decarboxylase, EC 4.1.1.71
   2-Oxoglutarate + H+ + Thiamine diphosphate => CO2 + Succinate semialdehyde-thiamin diphosphate anion  (cytosol)
   Genes: WP_040621973.1

32. 2-succinyl-6-hydroxy-2,4-cyclohexadiene 1-carboxylate synthase
   Isochorismate + Succinate semialdehyde-thiamin diphosphate anion => 2-Succinyl-6-hydroxy-2,4-cyclohexadiene-1-carboxylate + Pyruvate + Thiamine diphosphate  (cytosol)
   Genes: WP_040621973.1

33. O-succinylbenzoate-CoA synthase, EC 4.2.1.113
   2-Succinyl-6-hydroxy-2,4-cyclohexadiene-1-carboxylate => H2O + O-Succinylbenzoate  (cytosol)
   Genes: WP_007167714.1

34. O-succinylbenzoate-CoA ligase, EC 6.2.1.26
   ATP + CoA + O-Succinylbenzoate => AMP + Diphosphate + O-Succinylbenzoyl-CoA  (cytosol)
   Genes: WP_005086603.1

35. Naphthoate synthase, EC 4.1.3.36
   O-Succinylbenzoyl-CoA => CoA + 1,4-Dihydroxy-2-naphthoate  (cytosol)
   Genes: WP_007167708.1 or WP_007169955.1 or WP_040623020.1

36. Gamma-glutamylcysteine synthetase, EC 6.3.2.2
   ATP + L-Cysteine + L-Glutamate => ADP + Gamma-L-Glutamyl-L-cysteine + H+ + Phosphate  (cytosol)
   Genes: WP_007166686.1

37. Glutathione synthetase, EC 6.3.2.3
   ATP + Gamma-L-Glutamyl-L-cysteine + Glycine => ADP + Reduced glutathione + H+ + Phosphate  (cytosol)

38. Glutathione oxidoreductase, EC 1.8.1.7
   Oxidized glutathione + H+ + NADPH <=> 2 Reduced glutathione + NADP+  (cytosol)
   Genes: WP_007170379.1 or WP_007171462.1

39. Glutamyl-tRNA synthetase, EC 6.1.1.24
   ATP + L-Glutamate + TRNA (Glu) => AMP + L-Glutamyl-tRNA(Glu) + Diphosphate  (cytosol)

40. Glutamyl-tRNA reductase, EC 1.2.1.70
   L-Glutamyl-tRNA(Glu) + H+ + NADPH => L-Glutamate 1-semialdehyde + NADP+ + TRNA (Glu)  (cytosol)
   Genes: WP_007167662.1

41. Glutamate-1-semialdehyde aminotransferase, EC 5.4.3.8
   L-Glutamate 1-semialdehyde <=> 5-Amino-4-oxopentanoate  (cytosol)
   Genes: WP_007167681.1

42. Porphobilinogen synthase, EC 4.2.1.24
   2 5-Amino-4-oxopentanoate => H+ + 2 H2O + Porphobilinogen  (cytosol)
   Genes: WP_083212273.1

43. Hydroxymethylbilane synthase, EC 4.3.1.8
   H2O + 4 Porphobilinogen => Hydroxymethylbilane + 4 Ammonium  (cytosol)
   Genes: WP_007167663.1

44. Uroporphyrinogen-III synthase, EC 4.2.1.75
   Hydroxymethylbilane => H2O + Uroporphyrinogen III  (cytosol)
   Genes: WP_040621276.1

45. Uroporphyrinogen methyltransferase, EC 2.1.1.107
   2 S-Adenosyl-L-methionine + Uroporphyrinogen III => 2 S-Adenosyl-L-homocysteine + Dihydrosirohydrochlorin + H+  (cytosol)
   Genes: WP_007171470.1

46. Sirohydrochlorin dehydrogenase (NAD), EC 1.3.1.76
   Dihydrosirohydrochlorin + NAD+ => H+ + NADH + Sirohydrochlorin  (cytosol)
   Genes: WP_007171470.1

47. Sirohydrochlorin ferrochelatase, EC 4.99.1.4
   Fe2+ + Sirohydrochlorin => 3 H+ + Siroheme  (cytosol)
   Genes: WP_007171470.1

48. SHCHD3
   Dihydrosirohydrochlorin + NAD+ => H+ + NADH + Sirohydrochlorin 2  (cytosol)
   Genes: WP_007171470.1

49. Uroporphyrinogen decarboxylase (uroporphyrinogen III), EC 4.1.1.37
   4 H+ + Uroporphyrinogen III => 4 CO2 + Coproporphyrinogen III  (cytosol)
   Genes: WP_007171613.1

50. Coproporphyrinogen oxidase (O2 required), EC 1.3.3.3
   Coproporphyrinogen III + 2 H+ + O2 => 2 CO2 + 2 H2O + Protoporphyrinogen IX  (cytosol)
   Genes: WP_007169568.1

51. Protoporphyrinogen oxidase (aerobic), EC 1.3.3.4
   1.5 O2 + Protoporphyrinogen IX => 3 H2O + Protoporphyrin  (cytosol)
   Genes: WP_007169264.1

52. Ferrochelatase, EC 4.99.1.1
   Fe2+ + Protoporphyrin => 2 H+ + Protoheme  (cytosol)
   Genes: WP_007171839.1

53. O-Phospho-4-hydroxy-L-threonine:2-oxoglutarate aminotransferase, EC 2.6.1.52
   L-Glutamate + 2-Oxo-3-hydroxy-4-phosphobutanoate <=> 2-Oxoglutarate + O-Phospho-4-hydroxy-L-threonine  (cytosol)
   Genes: WP_085981618.1

54. 4-Hydroxy-L-threonine synthase, EC 4.2.3.1
   H2O + O-Phospho-4-hydroxy-L-threonine => 4-Hydroxy-L-threonine + Phosphate  (cytosol)
   Genes: WP_007169259.1

55. 4-Hydroxy-L-threonine kinase, EC 2.7.1
   4-Hydroxy-L-threonine + ATP => ADP + H+ + O-Phospho-4-hydroxy-L-threonine  (cytosol)

56. S-adenosylmethione:2-demthylmenaquinole methyltransferase (menaquinone 8), EC 2.1.1.163
   2-Demethylmenaquinol 8 + S-Adenosyl-L-methionine => S-Adenosyl-L-homocysteine + H+ + Menaquinol 8  (cytosol)
   Genes: WP_007171713.1 or WP_007172516.1

57. Aspartate 1-decarboxylase, EC 4.1.1.15
   L-Aspartate + H+ => Beta-Alanine + CO2  (cytosol)
   Genes: WP_007166564.1

58. Pantothenate synthase, EC 6.3.2.1
   Beta-Alanine + ATP + (R)-Pantoate => AMP + H+ + (R)-Pantothenate + Diphosphate  (cytosol)
   Genes: WP_007166565.1

59. Pantothenate kinase, EC 2.7.1.33
   ATP + (R)-Pantothenate => D-4'-Phosphopantothenate + ADP + H+  (cytosol)
   Genes: WP_007166563.1 or WP_007168996.1

60. Phosphopantothenate-cysteine ligase, EC 6.3.2.5
   D-4'-Phosphopantothenate + CTP + L-Cysteine => N-((R)-4-Phosphopantothenoyl)-L-cysteine + CMP + H+ + Diphosphate  (cytosol)
   Genes: WP_007171924.1

61. Phosphopantothenoylcysteine decarboxylase, EC 4.1.1.36
   N-((R)-4-Phosphopantothenoyl)-L-cysteine + H+ => CO2 + Pantetheine 4'-phosphate  (cytosol)
   Genes: WP_007171924.1

62. Pantetheine-phosphate adenylyltransferase, EC 2.7.7.3
   ATP + H+ + Pantetheine 4'-phosphate => Dephospho-CoA + Diphosphate  (cytosol)
   Genes: WP_007171355.1

63. Dephospho-CoA kinase, EC 2.7.1.24
   ATP + Dephospho-CoA => ADP + CoA + H+  (cytosol)
   Genes: WP_007169712.1

64. L-aspartate oxidase, EC 1.5.99
   L-Aspartate + Fumarate => H+ + Iminoaspartate + Succinate  (cytosol)
   Genes: WP_007169673.1

65. Quinolinate synthase, EC 2.5.1.72
   Dihydroxyacetone phosphate + Iminoaspartate => 2 H2O + Phosphate + Quinolinate  (cytosol)
   Genes: WP_007169672.1

66. Nicotinate-nucleotide diphosphorylase (carboxylating), EC 2.4.2.19
   2 H+ + 5-Phospho-alpha-D-ribose 1-diphosphate + Quinolinate => CO2 + Nicotinate D-ribonucleotide + Diphosphate  (cytosol)
   Genes: WP_085981671.1

67. Biotin synthase (ala-L producing)
   L-Cysteine + Dethiobiotin => L-Alanine + Biotin + 2 H+  (cytosol)
   Genes: WP_007169667.1

68. Biotin synthase, EC 2.8.1.6
   Dethiobiotin + 2 Sulfur <=> Biotin + Hydrogen sulfide  (cytosol)
   Genes: WP_007169667.1

69. Cobinamide adenyltransferase, EC 2.5.1.17
   ATP + Cobinamide + H+ <=> Adenosyl cobinamide + Inorganic triphosphate  (cytosol)
   Genes: WP_007171467.1

70. Cob(I)alamin adenosyltransferase, EC 2.5.1.17
   ATP + Cob(I)alamin + H+ <=> Adenosylcobalamin + Inorganic triphosphate  (cytosol)
   Genes: WP_007171467.1

71. Cobinamide adenyltransferase
   ATP + Cobinamide + H2O => Adenosyl cobinamide + Phosphate + Diphosphate  (cytosol)

72. Cob(I)alamin adenosyltransferase, EC 2.5.1.17
   ATP + Cob(I)alamin + H2O => Adenosylcobalamin + Phosphate + Diphosphate  (cytosol)

73. Cyclic pyranopterin monophosphate synthase, EC 4.1.99.18
   GTP + H2O => Cyclic pyranopterin monophosphate + Diphosphate  (cytosol)
   Genes: WP_007168677.1 and WP_007168683.1

74. Molybdopterin synthase
   Cyclic pyranopterin monophosphate + Cu2+ + 2 MoaD Protein with thiocarboxylate => 5 H+ + 2 MoaD Protein with carboxylate + Molybdopterin  (cytosol)

75. Molybdopterin synthase sulfurylase
   ATP + H+ + MoaD Protein with carboxylate => MoaD Protein with bound AMP + Diphosphate  (cytosol)

76. MoaD sulfuration (nadh, assumed)
   IscS with bound sulfur + MoaD Protein with bound AMP + NADH => AMP + IscS sulfur acceptor protein + MoaD Protein with thiocarboxylate + NAD+  (cytosol)

77. ISC Cysteine desulfuration
   L-Cysteine + IscS sulfur acceptor protein => L-Alanine + IscS with bound sulfur  (cytosol)
   Genes: WP_007170949.1 or WP_007171296.1

78. Molybdopterin adenylyltransferase, EC 2.7.7.75
   ATP + H+ + Molybdopterin => Adenylated molybdopterin + Diphosphate  (cytosol)
   Genes: WP_040622677.1

79. Bis-molybdenum cofactor synthase
   Molybdenum cofactor + Adenylated molybdopterin => AMP + Bis-molybdenum cofactor + Cu2+  (cytosol)
   Genes: WP_007167573.1 or WP_040622391.1

80. Bis-molybdopterin guanine dinucleotide synthase (single GDP)
   Bis-molybdenum cofactor + GTP + H+ => Bis-molybdopterin mono-guanine dinucleotide + Diphosphate  (cytosol)
   Genes: WP_007169495.1

81. Bis-molybdopterin guanine dinucleotide synthase
   Bis-molybdopterin mono-guanine dinucleotide + GTP + H+ => Bis-molybdopterin guanine dinucleotide + Diphosphate  (cytosol)
   Genes: WP_007169495.1

82. Molybdenum cofactor synthase
   2 H+ + Molybdate + Adenylated molybdopterin => AMP + Cu2+ + H2O + Molybdenum cofactor  (cytosol)
   Genes: WP_007167573.1 or WP_040622391.1

83. 3,4-Dihydroxy-2-butanone-4-phosphate synthase, EC 4.1.99.12
   D-Ribulose 5-phosphate => 3,4-dihydroxy-2-butanone 4-phosphate + Formate + H+  (cytosol)

84. Riboflavin synthase, EC 2.5.1.78
   4-(1-D-Ribitylamino)-5-aminouracil + 3,4-dihydroxy-2-butanone 4-phosphate => 6,7-Dimethyl-8-(1-D-ribityl)lumazine + 2 H2O + Phosphate  (cytosol)
   Genes: WP_007171908.1 and WP_083212327.1

85. Riboflavin synthase, EC 2.5.1.9
   2 6,7-Dimethyl-8-(1-D-ribityl)lumazine => 4-(1-D-Ribitylamino)-5-aminouracil + Riboflavin  (cytosol)
   Genes: WP_007171908.1 and WP_083212327.1

86. Riboflavin kinase, EC 2.7.1.26
   ATP + Riboflavin => ADP + FMN + H+  (cytosol)
   Genes: WP_007171493.1

87. FMN adenylyltransferase, EC 2.7.7.2
   ATP + FMN + H+ => FAD + Diphosphate  (cytosol)
   Genes: WP_007171493.1

88. FMN reductase, EC 1.5.1.42
   FMN + H+ + NADH => Reduced FMN + NAD+  (cytosol)
   Genes: WP_007171235.1 or WP_083802036.1

89. Erythrose 4-phosphate dehydrogenase, EC 1.2.1.72
   D-Erythrose 4-phosphate + H2O + NAD+ <=> 4-Phospho-D-erythronate + 2 H+ + NADH  (cytosol)

90. Erythronate 4-phosphate (4per) dehydrogenase, EC 1.1.1.290
   4-Phospho-D-erythronate + NAD+ <=> H+ + NADH + 2-Oxo-3-hydroxy-4-phosphobutanoate  (cytosol)
   Genes: WP_007166745.1

91. Fe(III) reduction
   FADH2 + 2 Fe3+ => FAD + 2 Fe2+ + 2 H+  (cytosol)

92. GTP cyclohydrolase I, EC 3.5.4.16
   GTP + H2O => 2-Amino-4-hydroxy-6-(erythro-1,2,3-trihydroxypropyl)dihydropteridine triphosphate + Formate + H+  (cytosol)
   Genes: WP_007166573.1

93. Dihydroneopterin triphosphate pyrophosphatase, EC 3.6.1.67
   2-Amino-4-hydroxy-6-(erythro-1,2,3-trihydroxypropyl)dihydropteridine triphosphate + H2O => Dihydroneopterin monophosphate + H+ + Diphosphate  (cytosol)
   Genes: WP_007168147.1 or WP_007169084.1 or WP_007171710.1

94. Dihydroneopterin monophosphate dephosphorylase, EC 3.6.1.-
   Dihydroneopterin monophosphate + H2O => Dihydroneopterin + Phosphate  (cytosol)
   Genes: WP_007168147.1 or WP_007171710.1 or WP_083184627.1

95. Dihydroneopterin aldolase reversible, EC 4.1.2.25
   Dihydroneopterin <=> 6-hydroxymethyl dihydropterin + Glycolaldehyde  (cytosol)
   Genes: WP_007166571.1

96. 6-hydroxymethyl-dihydropterin pyrophosphokinase, EC 2.7.6.3
   6-hydroxymethyl dihydropterin + ATP => 6-hydroxymethyl-dihydropterin pyrophosphate + AMP + H+  (cytosol)

97. GTP cyclohydrolase II (25drapp), EC 3.5.4.25
   GTP + 3 H2O => 2,5-Diamino-6-(ribosylamino)-4-(3H)-pyrimidinone 5'-phosphate + Formate + 2 H+ + Diphosphate  (cytosol)

98. Diaminohydroxyphosphoribosylaminopryrimidine deaminase (25drapp), EC 3.5.4.26
   2,5-Diamino-6-(ribosylamino)-4-(3H)-pyrimidinone 5'-phosphate + H+ + H2O => 5-Amino-6-(5'-phosphoribosylamino)uracil + Ammonium  (cytosol)
   Genes: WP_007171911.1

99. 5-amino-6-(5-phosphoribosylamino)uracil reductase, EC 1.1.1.193
   5-Amino-6-(5'-phosphoribosylamino)uracil + H+ + NADPH => 5-Amino-6-(5'-phosphoribitylamino)uracil + NADP+  (cytosol)
   Genes: WP_007171622.1

100. Pyrimidine phosphatase, EC 3.1.3.-
   5-Amino-6-(5'-phosphoribitylamino)uracil + H2O => 4-(1-D-Ribitylamino)-5-aminouracil + Phosphate  (cytosol)

101. GTP diphosphokinase, EC 2.7.6.5
   ATP + GTP => AMP + Guanosine 3'-diphosphate 5'-triphosphate + H+  (cytosol)
   Genes: WP_040624229.1

102. Guanosine 3'-diphosphate 5'-triphosphate 3'-diphosphatase, EC 3.1.7.2
   Guanosine 3'-diphosphate 5'-triphosphate + H2O => GTP + Diphosphate  (cytosol)

103. Hydroxymethylpyrimidine kinase (ATP), EC 2.7.1.49
   4-Amino-5-hydroxymethyl-2-methylpyrimidine + ATP => 4-Amino-2-methyl-5-phosphomethylpyrimidine + ADP + H+  (cytosol)
   Genes: WP_007167549.1

104. Phosphomethylpyrimidine kinase, EC 2.7.4.7
   4-Amino-2-methyl-5-phosphomethylpyrimidine + ATP => 2-Methyl-4-amino-5-hydroxymethylpyrimidine diphosphate + ADP  (cytosol)
   Genes: WP_007167549.1

105. Isochorismate synthase, EC 5.4.4.2
   Chorismate <=> Isochorismate  (cytosol)
   Genes: WP_007168143.1

106. Isochorismatase, EC 3.3.2.1
   H2O + Isochorismate => 2,3-Dihydro-2,3-dihydroxybenzoate + Pyruvate  (cytosol)

107. 2,3-dihydro-2,3-dihydroxybenzoate dehydrogenase, EC 1.3.1.28
   2,3-Dihydro-2,3-dihydroxybenzoate + NAD+ <=> 2,3-Dihydroxybenzoate + H+ + NADH  (cytosol)
   Genes: WP_007166394.1 or WP_007166969.1

108. 2,3-dihydroxybenzoate adenylate synthase, EC 2.7.7.58
   2,3-Dihydroxybenzoate + ATP + H+ => (2,3-Dihydroxybenzoyl)adenylate + Diphosphate  (cytosol)
   Genes: WP_007169914.1 or WP_007170585.1

109. Enterochelin synthase
   3 (2,3-Dihydroxybenzoyl)adenylate + 3 L-seryl-AMP => 6 AMP + Enterochelin + 9 H+  (cytosol)
   Genes: WP_007168144.1

110. 2,3-dihydroxybenzoate adenylate synthase, EC 2.7.7.58
   2,3-Dihydroxybenzoate + ATP => (2,3-Dihydroxybenzoyl)adenylate + Diphosphate  (cytosol)
   Genes: WP_007170585.1

111. 3-methyl-2-oxobutanoate hydroxymethyltransferase, EC 2.1.2.11
   3-Methyl-2-oxobutanoate + H2O + 5,10-Methylenetetrahydrofolate => 2-Dehydropantoate + 5,6,7,8-Tetrahydrofolate  (cytosol)
   Genes: WP_007170859.1

112. 2-dehydropantoate 2-reductase, EC 1.1.1.169
   2-Dehydropantoate + H+ + NADPH => NADP+ + (R)-Pantoate  (cytosol)
   Genes: WP_083212334.1

113. NAD diphosphatase, EC 3.6.1.9
   H2O + NAD+ => AMP + 2 H+ + NMN  (cytosol)
   Genes: WP_007168162.1 or WP_007171300.1

114. NMN nucleosidase, EC 3.2.2.14
   H2O + NMN => H+ + Nicotinamide + Alpha-D-Ribose 5-phosphate  (cytosol)

115. Nicotinamidase, EC 3.5.1.19
   H2O + Nicotinamide => Nicotinate + Ammonium  (cytosol)
   Genes: WP_007169348.1 or WP_007169515.1 or WP_007170303.1

116. Nicotinic acid mononucleotide pyrophosphorylase, EC 6.3.4.21
   ATP + H2O + Nicotinate + 5-Phospho-alpha-D-ribose 1-diphosphate => ADP + Nicotinate D-ribonucleotide + Phosphate + Diphosphate  (cytosol)
   Genes: WP_007169292.1

117. NAD kinase, EC 2.7.1.23
   ATP + NAD+ => ADP + H+ + NADP+  (cytosol)
   Genes: WP_007169802.1

118. Ribosylnicotinamide kinase, EC 2.7.1.22
   ATP + N Ribosylnicotinamide C11H15N2O5 => ADP + H+ + NMN  (cytosol)
   Genes: WP_007171920.1

119. (L-seryl)adenylate synthase
   ATP + H+ + L-Serine <=> Diphosphate + L-seryl-AMP  (cytosol)

Subsystem: Cofactor and Prosthetic Group Biosynthesis